A KEGG organism pathway
Organism: Fomitiporia mediterranea (Eukaryotes > Fungi > Basidiomycetes > Agaricomycetes)
Genes are placed on KEGG's reference pathway by orthology. The organism may not use every step.

Reaction sequence 1:
Step 1: trans,trans-Farnesyl diphosphate => Presqualene diphosphate. 2 trans,trans-Farnesyl diphosphate <=> Diphosphate + Presqualene diphosphate (R00702, EC 2.5.1.21). Catalysed by farnesyl-diphosphate farnesyltransferase: FOMMEDRAFT_170309.
Step 2: Presqualene diphosphate => Squalene. Presqualene diphosphate + NADPH + H+ <=> Diphosphate + Squalene + NADP+ (R02872, EC 2.5.1.21). Catalysed by farnesyl-diphosphate farnesyltransferase: FOMMEDRAFT_170309.
Step 3: Squalene => (S)-2,3-Epoxysqualene. Squalene + Oxygen + [Reduced NADPH---hemoprotein reductase] <=> (S)-2,3-Epoxysqualene + [Oxidized NADPH---hemoprotein reductase] + H2O (R02874, EC 1.14.14.17). Catalysed by squalene monooxygenase: FOMMEDRAFT_91853.
Step 4: (S)-2,3-Epoxysqualene <=> Lanosterol (R03199, EC 5.4.99.7). Catalysed by lanosterol synthase: FOMMEDRAFT_100769.
Step 5: Lanosterol => 4,4-Dimethyl-5alpha-cholesta-8,14,24-trien-3beta-ol. Lanosterol + 3 [Reduced NADPH---hemoprotein reductase] + 3 Oxygen <=> 4,4-Dimethyl-5alpha-cholesta-8,14,24-trien-3beta-ol + Formate + 3 [Oxidized NADPH---hemoprotein reductase] + 4 H2O (R05640, EC 1.14.14.154). Catalysed by sterol 14alpha-demethylase: FOMMEDRAFT_102953.
Step 6: 4,4-Dimethyl-5alpha-cholesta-8,14,24-trien-3beta-ol => 14-Demethyllanosterol. 14-Demethyllanosterol + NADP+ <=> 4,4-Dimethyl-5alpha-cholesta-8,14,24-trien-3beta-ol + NADPH + H+ (R05639, EC 1.3.1.70). Catalysed by Delta14-sterol reductase: FOMMEDRAFT_154311.
Step 7: 14-Demethyllanosterol => 4alpha-Methylzymosterol-4-carboxylate. 14-Demethyllanosterol + 6 Ferrocytochrome b5 + 3 Oxygen + 6 H+ <=> 4alpha-Methylzymosterol-4-carboxylate + 6 Ferricytochrome b5 + 4 H2O (R07509, EC 1.14.18.9). Catalysed by methylsterol monooxygenase: FOMMEDRAFT_117464, FOMMEDRAFT_159067.
Step 8: 4alpha-Methylzymosterol-4-carboxylate => 3-Keto-4-methylzymosterol. 4alpha-Methylzymosterol-4-carboxylate + NADP+ <=> 3-Keto-4-methylzymosterol + NADPH + H+ + CO2 (R07494, EC 1.1.1.170). Catalysed by sterol-4alpha-carboxylate 3-dehydrogenase (decarboxylating): FOMMEDRAFT_113387.
Step 9: 3-Keto-4-methylzymosterol => 4alpha-Methylzymosterol. 3-Keto-4-methylzymosterol + NADPH + H+ <=> 4alpha-Methylzymosterol + NADP+ (R07495, EC 1.1.1.270). Catalysed by 3-keto steroid reductase: FOMMEDRAFT_21336.
Step 10: 4alpha-Methylzymosterol => 4alpha-Carboxy-5alpha-cholesta-8,24-dien-3beta-ol. 4alpha-Methylzymosterol + 6 Ferrocytochrome b5 + 3 Oxygen + 6 H+ <=> 4alpha-Carboxy-5alpha-cholesta-8,24-dien-3beta-ol + 6 Ferricytochrome b5 + 4 H2O (R12403, EC 1.14.18.9). Catalysed by methylsterol monooxygenase: FOMMEDRAFT_117464, FOMMEDRAFT_159067.
Step 11: 4alpha-Carboxy-5alpha-cholesta-8,24-dien-3beta-ol => Zymosterone. 4alpha-Carboxy-5alpha-cholesta-8,24-dien-3beta-ol + NADP+ <=> Zymosterone + NADPH + H+ + CO2 (R12404, EC 1.1.1.170). Catalysed by sterol-4alpha-carboxylate 3-dehydrogenase (decarboxylating): FOMMEDRAFT_113387.
Step 12: Zymosterone => Zymosterol. Zymosterone + NADPH + H+ <=> Zymosterol + NADP+ (R12405, EC 1.1.1.270). Catalysed by 3-keto steroid reductase: FOMMEDRAFT_21336.
Step 13: Zymosterol => Fecosterol. S-Adenosyl-L-methionine + Zymosterol <=> S-Adenosyl-L-homocysteine + Fecosterol (R04427, EC 2.1.1.41). Catalysed by sterol 24-C-methyltransferase: FOMMEDRAFT_23815.
Step 14: Fecosterol <=> Episterol (R07497). Catalysed by C-8 sterol isomerase: FOMMEDRAFT_23086.
Step 15: Episterol => 5-Dehydroepisterol. Episterol + 2 Ferrocytochrome b5 + Oxygen + 2 H+ <=> 5-Dehydroepisterol + 2 Ferricytochrome b5 + 2 H2O (R07491, EC 1.14.19.20). Catalysed by Delta7-sterol 5-desaturase: FOMMEDRAFT_103044.
Step 16: 5-Dehydroepisterol => Ergosta-5,7,22,24(28)-tetraen-3beta-ol. 5-Dehydroepisterol + NADPH + H+ + Oxygen <=> Ergosta-5,7,22,24(28)-tetraen-3beta-ol + NADP+ + 2 H2O (R07506, EC 1.14.19.41). Catalysed by sterol 22-desaturase: FOMMEDRAFT_106824, FOMMEDRAFT_155371.
Step 17: Ergosta-5,7,22,24(28)-tetraen-3beta-ol => Ergosterol. Ergosterol + NADP+ <=> Ergosta-5,7,22,24(28)-tetraen-3beta-ol + NADPH + H+ (R05641, EC 1.3.1.71). Catalysed by Delta24(24(1))-sterol reductase: FOMMEDRAFT_16309.
Step 18: Ergosterol => Vitamin D2. Ergosterol + hn <=> Vitamin D2 (R03677). Non-enzymatic.

Further reactions:
  Cycloartenol => 24-Methylidenecycloartanol. Cycloartenol + S-Adenosyl-L-methionine <=> 24-Methylidenecycloartanol + S-Adenosyl-L-homocysteine (R07481, EC 2.1.1.41). Catalysed by sterol 24-C-methyltransferase: FOMMEDRAFT_23815.
  Obtusifoliol => 4alpha-Methyl-5alpha-ergosta-8,14,24(28)-trien-3beta-ol. Obtusifoliol + 3 [Reduced NADPH---hemoprotein reductase] + 3 Oxygen <=> 4alpha-Methyl-5alpha-ergosta-8,14,24(28)-trien-3beta-ol + Formate + 3 [Oxidized NADPH---hemoprotein reductase] + 4 H2O (R05731, EC 1.14.14.154). Catalysed by sterol 14alpha-demethylase: FOMMEDRAFT_102953.
  4alpha-Methyl-5alpha-ergosta-8,14,24(28)-trien-3beta-ol => 4alpha-Methylfecosterol. 4alpha-Methyl-5alpha-ergosta-8,14,24(28)-trien-3beta-ol + NADPH + H+ <=> 4alpha-Methylfecosterol + NADP+ (R07483, EC 1.3.1.70). Catalysed by Delta14-sterol reductase: FOMMEDRAFT_154311.
  Delta7-Avenasterol => 5-Dehydroavenasterol. Delta7-Avenasterol + 2 Ferrocytochrome b5 + Oxygen + 2 H+ <=> 5-Dehydroavenasterol + 2 Ferricytochrome b5 + 2 H2O (R07486, EC 1.14.19.20). Catalysed by Delta7-sterol 5-desaturase: FOMMEDRAFT_103044.
  Lathosterol => 7-Dehydrocholesterol. Lathosterol + 2 Ferrocytochrome b5 + Oxygen + 2 H+ <=> 7-Dehydrocholesterol + 2 Ferricytochrome b5 + 2 H2O (R07215, EC 1.14.19.20). Catalysed by Delta7-sterol 5-desaturase: FOMMEDRAFT_103044.
  Episterol => 5,7,24(28)-Ergostatrienol. Episterol + 2 Ferrocytochrome b5 + Oxygen + 2 H+ <=> 5,7,24(28)-Ergostatrienol + 2 Ferricytochrome b5 + 2 H2O (R07505). Catalysed by Delta7-sterol 5-desaturase: FOMMEDRAFT_103044.
  Lanosterol => 4,4-Dimethyl-5alpha-cholesta-8,14,24-trien-3beta-ol. Lanosterol + 6 Reduced ferredoxin + 6 H+ + 3 Oxygen <=> 4,4-Dimethyl-5alpha-cholesta-8,14,24-trien-3beta-ol + Formate + 6 Oxidized ferredoxin + 4 H2O (R12323, EC 1.14.15.36). Catalysed by sterol 14alpha-demethylase: FOMMEDRAFT_102953.
  Cholesterol <=> Cholesterol ester. Acyl-CoA + Cholesterol <=> CoA + Cholesterol ester (R01461, EC 2.3.1.26). Catalysed by sterol O-acyltransferase: FOMMEDRAFT_16175.
  Cholesterol ester => Cholesterol. Cholesterol ester + H2O <=> Cholesterol + Fatty acid (R01462, EC 3.1.1.13). Catalysed by lysosomal acid lipase/cholesteryl ester hydrolase: FOMMEDRAFT_101450, FOMMEDRAFT_110159.

Compounds on the reference map, across all species:
Cholesterol; trans,trans-Farnesyl diphosphate; Squalene; (S)-2,3-Epoxysqualene; 7-Dehydrocholesterol; Lathosterol; Calcidiol; Calcitriol; Ergosterol; Lanosterol; beta-Sitosterol; Campesterol; Desmosterol; Cycloartenol; Obtusifoliol; Cycloeucalenol; Cholesterol ester; Presqualene diphosphate; 5alpha-Cholest-8-en-3beta-ol; Fecosterol; 4alpha-Methylzymosterol; 7-Dehydrodesmosterol; 14-Demethyllanosterol; 24,25-Dihydrolanosterol; Zymosterol; 5alpha-Cholesta-7,24-dien-3beta-ol; Ergosta-5,7,22,24(28)-tetraen-3beta-ol; Vitamin D2; Stigmasterol; Vitamin D3; Secalciferol; Brassicasterol; Isofucosterol; 24-Methylidenecycloartanol; 4,4-Dimethyl-5alpha-cholesta-8,14,24-trien-3beta-ol; 4alpha-Methyl-5alpha-ergosta-8,14,24(28)-trien-3beta-ol; 24-Methylenelophenol; 24-Ethylidenelophenol; 4alpha-Methylfecosterol; Episterol; 5-Dehydroepisterol; 24-Methylenecholesterol; Delta7-Avenasterol; 5-Dehydroavenasterol; 4alpha-Methylzymosterol-4-carboxylate; 3-Keto-4-methylzymosterol; 4,4-Dimethyl-5alpha-cholesta-8-en-3beta-ol; Calcitetrol; 24-epi-Campesterol; 4alpha-Carboxy-5alpha-cholesta-8,24-dien-3beta-ol; 3beta-Hydroxy-4beta,14alpha-dimethyl-9beta,19-cyclo-5alpha-ergost-24(24(1))-en-4alpha-carboxylate; 3beta-Hydroxyergosta-7,24(24(1))-dien-4alpha-carboxylate; 4alpha-Carboxy-stigmasta-7,24(24(1))-dien-3beta-ol; Cycloeucalenone; Episterone; Avenastenone; Zymosterone

This pathway is Steroid biosynthesis - Fomitiporia mediterranea.
KEGG pathway fme00100
Class: Metabolism > Lipid metabolism

Modules complete in this genome:
  Ergocalciferol biosynthesis, FPP => ergosterol/ergocalciferol (M00102)

Related pathways:
  Terpenoid backbone biosynthesis
